Protoheme biosynthesis in Salinispora tropica CNB-440

Class: Porphyrin-containing compound metabolism. Proteins placed by automatic annotation (unreviewed entries).

Member: coproporphyrinogen III oxidase (coproporphyrin-forming) (EC 1.3.3.15). Genes: Strop_1533 (A4X549), Strop_2186 (A4X6Y7)
  coproporphyrinogen III + 3 O2 = coproporphyrin III + 3 H2O2 [RHEA:43436]
Member: coproporphyrin ferrochelatase (EC 4.99.1.9). Genes: cpfC (Strop_3023, A4X999)
  Fe-coproporphyrin III + 2 H(+) = coproporphyrin III + Fe(2+) [RHEA:49572]
